UDP-alpha-D-xylose biosynthesis in Leptospira semungkisensis

Class: Nucleotide-sugar biosynthesis. Proteins placed by automatic annotation (unreviewed entries).

Other members. Genes: EHO59_03180 (A0A4R9G6A4)
